# Biosynthesis of unsaturated fatty acids - Ruditapes philippinarum (Manila clam)
KEGG pathway rphi01040
Organism: Ruditapes philippinarum (Manila clam) (Eukaryotes > Animals > other Protostomes > Mollusks)
Projected from a reference pathway through KEGG orthologs, so not all of it need apply to this organism.
Class: Metabolism > Lipid metabolism

## beta-Oxidation, peroxisome, VLCFA (module M00861, complete in this genome)
(1) (6Z,9Z,12Z,15Z,18Z,21Z)-Tetracosahexaenoyl-CoA => (2E,6Z,9Z,12Z,15Z,18Z,21Z)-Tetracosaheptaenoyl-CoA. (6Z,9Z,12Z,15Z,18Z,21Z)-Tetracosahexaenoyl-CoA + Oxygen <=> (2E,6Z,9Z,12Z,15Z,18Z,21Z)-Tetracosaheptaenoyl-CoA + Hydrogen peroxide (R07934, EC 1.3.3.6). Catalysed by acyl-CoA oxidase: 132720360, 132721384, 132722212, 132734147, 132756802, 132760661.
(2) (2E,6Z,9Z,12Z,15Z,18Z,21Z)-Tetracosaheptaenoyl-CoA => (3R,6Z,9Z,12Z,15Z,18Z,21Z)-3-Hydroxytetracosahexaenoyl-CoA. (3R,6Z,9Z,12Z,15Z,18Z,21Z)-3-Hydroxytetracosahexaenoyl-CoA <=> (2E,6Z,9Z,12Z,15Z,18Z,21Z)-Tetracosaheptaenoyl-CoA + H2O (R07935, EC 4.2.1.119). Catalysed by (3R)-3-hydroxyacyl-CoA dehydrogenase / 3a,7a,12a-trihydroxy-5b-cholest-24-enoyl-CoA hydratase / enoyl-CoA hydratase 2: 132750164.
(3) (3R,6Z,9Z,12Z,15Z,18Z,21Z)-3-Hydroxytetracosahexaenoyl-CoA => (6Z,9Z,12Z,15Z,18Z,21Z)-3-Oxotetracosahexaenoyl-CoA. (3R,6Z,9Z,12Z,15Z,18Z,21Z)-3-Hydroxytetracosahexaenoyl-CoA + NAD+ <=> (6Z,9Z,12Z,15Z,18Z,21Z)-3-Oxotetracosahexaenoyl-CoA + NADH + H+ (R07936, EC 1.1.1.-). Catalysed by (3R)-3-hydroxyacyl-CoA dehydrogenase / 3a,7a,12a-trihydroxy-5b-cholest-24-enoyl-CoA hydratase / enoyl-CoA hydratase 2: 132750164.
(4) (6Z,9Z,12Z,15Z,18Z,21Z)-3-Oxotetracosahexaenoyl-CoA => (4Z,7Z,10Z,13Z,16Z,19Z)-Docosahexaenoyl-CoA. (4Z,7Z,10Z,13Z,16Z,19Z)-Docosahexaenoyl-CoA + Acetyl-CoA <=> CoA + (6Z,9Z,12Z,15Z,18Z,21Z)-3-Oxotetracosahexaenoyl-CoA (R07937, EC 2.3.1.16, 2.3.1.176). Catalysed by acetyl-CoA acyltransferase 1: 132720965; sterol carrier protein 2: 132726396, 132744866, 132748206, 132748431.
(5) New starting compound: (6Z,9Z,12Z,15Z,18Z)-Tetracosapentaenoyl-CoA => (2E,6Z,9Z,12Z,15Z,18Z)-Tetracosahexaenoyl-CoA. (6Z,9Z,12Z,15Z,18Z)-Tetracosapentaenoyl-CoA + Oxygen <=> (2E,6Z,9Z,12Z,15Z,18Z)-Tetracosahexaenoyl-CoA + Hydrogen peroxide (R07950, EC 1.3.3.6). Catalysed by acyl-CoA oxidase: 132720360, 132721384, 132722212, 132734147, 132756802, 132760661.
(6) (2E,6Z,9Z,12Z,15Z,18Z)-Tetracosahexaenoyl-CoA => (3R,6Z,9Z,12Z,15Z,18Z)-3-Hydroxytetracosapentaenoyl-CoA. (3R,6Z,9Z,12Z,15Z,18Z)-3-Hydroxytetracosapentaenoyl-CoA <=> (2E,6Z,9Z,12Z,15Z,18Z)-Tetracosahexaenoyl-CoA + H2O (R07951, EC 4.2.1.119). Catalysed by (3R)-3-hydroxyacyl-CoA dehydrogenase / 3a,7a,12a-trihydroxy-5b-cholest-24-enoyl-CoA hydratase / enoyl-CoA hydratase 2: 132750164.
(7) (3R,6Z,9Z,12Z,15Z,18Z)-3-Hydroxytetracosapentaenoyl-CoA => (6Z,9Z,12Z,15Z,18Z)-3-Oxotetracosapentaenoyl-CoA. (3R,6Z,9Z,12Z,15Z,18Z)-3-Hydroxytetracosapentaenoyl-CoA + NAD+ <=> (6Z,9Z,12Z,15Z,18Z)-3-Oxotetracosapentaenoyl-CoA + NADH + H+ (R07952, EC 1.1.1.-). Catalysed by (3R)-3-hydroxyacyl-CoA dehydrogenase / 3a,7a,12a-trihydroxy-5b-cholest-24-enoyl-CoA hydratase / enoyl-CoA hydratase 2: 132750164.
(8) (6Z,9Z,12Z,15Z,18Z)-3-Oxotetracosapentaenoyl-CoA => (4Z,7Z,10Z,13Z,16Z)-Docosapentaenoyl-CoA. (4Z,7Z,10Z,13Z,16Z)-Docosapentaenoyl-CoA + Acetyl-CoA <=> CoA + (6Z,9Z,12Z,15Z,18Z)-3-Oxotetracosapentaenoyl-CoA (R07953, EC 2.3.1.16, 2.3.1.176). Catalysed by acetyl-CoA acyltransferase 1: 132720965; sterol carrier protein 2: 132726396, 132744866, 132748206, 132748431.

## Further reactions
* (4Z,7Z,10Z,13Z,16Z,19Z)-Docosahexaenoyl-CoA => (4Z,7Z,10Z,13Z,16Z,19Z)-Docosahexaenoic acid. (4Z,7Z,10Z,13Z,16Z,19Z)-Docosahexaenoyl-CoA + H2O <=> CoA + (4Z,7Z,10Z,13Z,16Z,19Z)-Docosahexaenoic acid (R08180, EC 3.1.2.2). Catalysed by acyl-coenzyme A thioesterase 1/2/4: 132713200, 132720811, 132736442, 132744914, 132748448.
* Palmitoyl-CoA => Hexadecanoic acid. Palmitoyl-CoA + H2O <=> CoA + Hexadecanoic acid (R01274, EC 3.1.2.2). Catalysed by acyl-coenzyme A thioesterase 1/2/4: 132713200, 132720811, 132736442, 132744914, 132748448.
* Palmitoyl-CoA => 3-Oxostearoyl-CoA + CO2 + CoA. Malonyl-CoA + Palmitoyl-CoA <=> 3-Oxostearoyl-CoA + CoA + CO2 (R07758, EC 2.3.1.199). Catalysed by elongation of very long chain fatty acids protein 6: 132713832, 132747275, 132747434.
* 3-Oxostearoyl-CoA + NADPH + H+ => NADP+ + 3-Hydroxyoctadecanoyl-CoA. 3-Oxostearoyl-CoA + NADPH + H+ <=> 3-Hydroxyoctadecanoyl-CoA + NADP+ (R07759, EC 1.1.1.330). Catalysed by 17beta-estradiol 17-dehydrogenase / very-long-chain 3-oxoacyl-CoA reductase: 132721491.
* 3-Hydroxyoctadecanoyl-CoA => (2E)-Octadecenoyl-CoA. 3-Hydroxyoctadecanoyl-CoA <=> (2E)-Octadecenoyl-CoA + H2O (R07760, EC 4.2.1.134). Catalysed by very-long-chain (3R)-3-hydroxyacyl-CoA dehydratase: 132714583, 132746850.
* NADPH + H+ + (2E)-Octadecenoyl-CoA => Stearoyl-CoA. (2E)-Octadecenoyl-CoA + NADPH + H+ <=> Stearoyl-CoA + NADP+ (R07761, EC 1.3.1.93). Catalysed by very-long-chain enoyl-CoA reductase: 132758878.
* Stearoyl-CoA => Oleoyl-CoA. Stearoyl-CoA + 2 Ferrocytochrome b5 + Oxygen + 2 H+ <=> Oleoyl-CoA + 2 Ferricytochrome b5 + 2 H2O (R02222, EC 1.14.19.1). Catalysed by stearoyl-CoA desaturase (Delta-9 desaturase): 132731305, 132731310, 132731311.
* Oleoyl-CoA => (9Z)-Octadecenoic acid. Oleoyl-CoA + H2O <=> CoA + (9Z)-Octadecenoic acid (R08176, EC 3.1.2.2). Catalysed by acyl-coenzyme A thioesterase 1/2/4: 132713200, 132720811, 132736442, 132744914, 132748448.
* Linoleoyl-CoA => gamma-Linolenoyl-CoA. Linoleoyl-CoA + 2 Ferrocytochrome b5 + Oxygen + 2 H+ <=> gamma-Linolenoyl-CoA + 2 Ferricytochrome b5 + 2 H2O (R03814, EC 1.14.19.3). Catalysed by acyl-CoA 6-desaturase (Delta-6 desaturase): 132725645, 132731975, 132755222.
* gamma-Linolenoyl-CoA => (6Z,9Z,12Z)-Octadecatrienoic acid. gamma-Linolenoyl-CoA + H2O <=> CoA + (6Z,9Z,12Z)-Octadecatrienoic acid (R08181, EC 3.1.2.2). Catalysed by acyl-coenzyme A thioesterase 1/2/4: 132713200, 132720811, 132736442, 132744914, 132748448.
* Linoleoyl-CoA => Linoleate. Linoleoyl-CoA + H2O <=> CoA + Linoleate (R08177, EC 3.1.2.2). Catalysed by acyl-coenzyme A thioesterase 1/2/4: 132713200, 132720811, 132736442, 132744914, 132748448.
* (9Z,12Z,15Z)-Octadecatrienoyl-CoA => (6Z,9Z,12Z,15Z)-Octadecatetraenoyl-CoA. (9Z,12Z,15Z)-Octadecatrienoyl-CoA + 2 Ferrocytochrome b5 + Oxygen + 2 H+ <=> (6Z,9Z,12Z,15Z)-Octadecatetraenoyl-CoA + 2 Ferricytochrome b5 + 2 H2O (R07933, EC 1.14.19.3). Catalysed by acyl-CoA 6-desaturase (Delta-6 desaturase): 132725645, 132731975, 132755222.
* (9Z,12Z,15Z)-Octadecatrienoyl-CoA => (9Z,12Z,15Z)-Octadecatrienoic acid. (9Z,12Z,15Z)-Octadecatrienoyl-CoA + H2O <=> CoA + (9Z,12Z,15Z)-Octadecatrienoic acid (R08178, EC 3.1.2.2). Catalysed by acyl-coenzyme A thioesterase 1/2/4: 132713200, 132720811, 132736442, 132744914, 132748448.
* Oleoyl-CoA => (6Z,9Z)-Octadecadienoyl-CoA. Oleoyl-CoA + 2 Ferrocytochrome b5 + Oxygen + 2 H+ <=> (6Z,9Z)-Octadecadienoyl-CoA + 2 Ferricytochrome b5 + 2 H2O (R12167, EC 1.14.19.3). Catalysed by acyl-CoA 6-desaturase (Delta-6 desaturase): 132725645, 132731975, 132755222.
* Stearoyl-CoA => Octadecanoic acid. Stearoyl-CoA + H2O <=> CoA + Octadecanoic acid (R08174, EC 3.1.2.2). Catalysed by acyl-coenzyme A thioesterase 1/2/4: 132713200, 132720811, 132736442, 132744914, 132748448.
* Eicosanoyl-CoA => Icosanoic acid. Eicosanoyl-CoA + H2O <=> CoA + Icosanoic acid (R08175, EC 3.1.2.2). Catalysed by acyl-coenzyme A thioesterase 1/2/4: 132713200, 132720811, 132736442, 132744914, 132748448.
* (9Z,12Z,15Z,18Z,21Z)-Tetracosapentaenoyl-CoA => (6Z,9Z,12Z,15Z,18Z,21Z)-Tetracosahexaenoyl-CoA. (9Z,12Z,15Z,18Z,21Z)-Tetracosapentaenoyl-CoA + 2 Ferrocytochrome b5 + Oxygen + 2 H+ <=> (6Z,9Z,12Z,15Z,18Z,21Z)-Tetracosahexaenoyl-CoA + 2 Ferricytochrome b5 + 2 H2O (R11110, EC 1.14.19.3). Catalysed by acyl-CoA 6-desaturase (Delta-6 desaturase): 132725645, 132731975, 132755222.
* (9Z,12Z,15Z,18Z)-Tetracosatetraenoyl-CoA => (6Z,9Z,12Z,15Z,18Z)-Tetracosapentaenoyl-CoA. (9Z,12Z,15Z,18Z)-Tetracosatetraenoyl-CoA + 2 Ferrocytochrome b5 + Oxygen + 2 H+ <=> (6Z,9Z,12Z,15Z,18Z)-Tetracosapentaenoyl-CoA + 2 Ferricytochrome b5 + 2 H2O (R11111, EC 1.14.19.3). Catalysed by acyl-CoA 6-desaturase (Delta-6 desaturase): 132725645, 132731975, 132755222.
* Icosenoyl-CoA => (8Z,11Z)-Icosadienoyl-CoA. Icosenoyl-CoA + 2 Ferrocytochrome b5 + Oxygen + 2 H+ <=> (8Z,11Z)-Icosadienoyl-CoA + 2 Ferricytochrome b5 + 2 H2O (R12168, EC 1.14.19.3). Catalysed by acyl-CoA 6-desaturase (Delta-6 desaturase): 132725645, 132731975, 132755222.
* (11Z,14Z,17Z)-Icosatrienoyl-CoA => (8Z,11Z,14Z,17Z)-Icosatetraenoyl-CoA. (11Z,14Z,17Z)-Icosatrienoyl-CoA + 2 Ferrocytochrome b5 + Oxygen + 2 H+ <=> (8Z,11Z,14Z,17Z)-Icosatetraenoyl-CoA + 2 Ferricytochrome b5 + 2 H2O (R12170, EC 1.14.19.3). Catalysed by acyl-CoA 6-desaturase (Delta-6 desaturase): 132725645, 132731975, 132755222.
* (5Z,8Z,11Z,14Z,17Z)-Icosapentaenoyl-CoA => (5Z,8Z,11Z,14Z,17Z)-Icosapentaenoic acid. (5Z,8Z,11Z,14Z,17Z)-Icosapentaenoyl-CoA + H2O <=> CoA + (5Z,8Z,11Z,14Z,17Z)-Icosapentaenoic acid (R08179, EC 3.1.2.2). Catalysed by acyl-coenzyme A thioesterase 1/2/4: 132713200, 132720811, 132736442, 132744914, 132748448.
* (11Z,14Z)-Icosadienoyl-CoA => 8,11,14-Eicosatrienoyl-CoA. (11Z,14Z)-Icosadienoyl-CoA + 2 Ferrocytochrome b5 + Oxygen + 2 H+ <=> 8,11,14-Eicosatrienoyl-CoA + 2 Ferricytochrome b5 + 2 H2O (R12171, EC 1.14.19.3). Catalysed by acyl-CoA 6-desaturase (Delta-6 desaturase): 132725645, 132731975, 132755222.
* 8,11,14-Eicosatrienoyl-CoA => Dihomo-gamma-linolenate. 8,11,14-Eicosatrienoyl-CoA + H2O <=> CoA + Dihomo-gamma-linolenate (R08182, EC 3.1.2.2). Catalysed by acyl-coenzyme A thioesterase 1/2/4: 132713200, 132720811, 132736442, 132744914, 132748448.
* Arachidonyl-CoA => Arachidonate. Arachidonyl-CoA + H2O <=> CoA + Arachidonate (R08183, EC 3.1.2.2). Catalysed by acyl-coenzyme A thioesterase 1/2/4: 132713200, 132720811, 132736442, 132744914, 132748448.
* Palmitoyl-CoA => Sapienoyl-CoA. Palmitoyl-CoA + 2 Ferrocytochrome b5 + Oxygen + 2 H+ <=> Sapienoyl-CoA + 2 Ferricytochrome b5 + 2 H2O (R12172, EC 1.14.19.3). Catalysed by acyl-CoA 6-desaturase (Delta-6 desaturase): 132725645, 132731975, 132755222.
* Palmitoyl-CoA => Palmitoleoyl-CoA. Palmitoyl-CoA + 2 Ferrocytochrome b5 + Oxygen + 2 H+ <=> Palmitoleoyl-CoA + 2 Ferricytochrome b5 + 2 H2O (R12173, EC 1.14.19.1). Catalysed by stearoyl-CoA desaturase (Delta-9 desaturase): 132731305, 132731310, 132731311.

## Other genes on the map
* 132747790: elongation of very long chain fatty acids protein 2-like [K10205; EC 2.3.1.199]
* 132738812: elongation of very long chain fatty acids protein 4-like isoform X1 [K10249; EC 2.3.1.199]
* 132738813: elongation of very long chain fatty acids protein 4-like [K10249; EC 2.3.1.199]
* 132747880: elongation of very long chain fatty acids protein 4-like [K10249; EC 2.3.1.199]
* 132751699: elongation of very long chain fatty acids protein 4-like [K10249; EC 2.3.1.199]
* 132713835: elongation of very long chain fatty acids protein 5-like [K10244; EC 2.3.1.199]
* 132713836: elongation of very long chain fatty acids protein 5-like [K10244; EC 2.3.1.199]
* 132714158: elongation of very long chain fatty acids protein 7-like [K10250; EC 2.3.1.199]
* 132740458: elongation of very long chain fatty acids protein 7-like [K10250; EC 2.3.1.199]
* 132746005: elongation of very long chain fatty acids protein 7-like [K10250; EC 2.3.1.199]
* 132733646: acyl-coenzyme [K00659; EC 2.3.1.65, 3.1.2.27, 3.1.2.2]
* 132733647: acyl-coenzyme [K00659; EC 2.3.1.65, 3.1.2.27, 3.1.2.2]
* 132737676: bile acid-CoA:amino acid N-acyltransferase-like [K00659; EC 2.3.1.65, 3.1.2.27, 3.1.2.2]

## Compounds on the reference map, across all species
Palmitoyl-CoA; Arachidonate; Hexadecanoic acid; Stearoyl-CoA; Oleoyl-CoA; (9Z)-Octadecenoic acid; Oleoyl-[acyl-carrier protein]; Octadecanoic acid; Linoleate; Eicosanoyl-CoA; Linoleoyl-CoA; Arachidonyl-CoA; gamma-Linolenoyl-CoA; Dihomo-gamma-linolenate; 8,11,14-Eicosatrienoyl-CoA; Octadecanoyl-[acyl-carrier protein]; Hexadecanoyl-[acp]; Icosanoic acid; (6Z,9Z,12Z)-Octadecatrienoic acid; (9Z,12Z,15Z)-Octadecatrienoic acid; (5Z,8Z,11Z,14Z,17Z)-Icosapentaenoic acid; (4Z,7Z,10Z,13Z,16Z,19Z)-Docosahexaenoic acid; Docosanoic acid; Erucic acid; Tetracosanoic acid; (15Z)-Tetracosenoic acid; Linoleoyl-[acyl-carrier protein]; alpha-Linolenoyl-ACP; (9Z,12Z,15Z)-Octadecatrienoyl-CoA; (6Z,9Z,12Z,15Z)-Octadecatetraenoyl-CoA; (8Z,11Z,14Z,17Z)-Icosatetraenoyl-CoA; (5Z,8Z,11Z,14Z,17Z)-Icosapentaenoyl-CoA; (7Z,10Z,13Z,16Z,19Z)-Docosapentaenoyl-CoA; (9Z,12Z,15Z,18Z,21Z)-Tetracosapentaenoyl-CoA; (6Z,9Z,12Z,15Z,18Z,21Z)-Tetracosahexaenoyl-CoA; (4Z,7Z,10Z,13Z,16Z,19Z)-Docosahexaenoyl-CoA; (7Z,10Z,13Z,16Z)-Docosatetraenoyl-CoA; (9Z,12Z,15Z,18Z)-Tetracosatetraenoyl-CoA; (6Z,9Z,12Z,15Z,18Z)-Tetracosapentaenoyl-CoA; (4Z,7Z,10Z,13Z,16Z)-Docosapentaenoyl-CoA; (11Z,14Z,17Z)-Icosatrienoyl-CoA; (11Z,14Z)-Icosadienoyl-CoA; (7Z,10Z,13Z,16Z,19Z)-Docosapentaenoic acid; Icosatrienoic acid; Icosadienoic acid; Icosenoic acid; Adrenic acid; Docosanoyl-CoA; Tetracosanoyl-CoA; Icosenoyl-CoA; Docosenoyl-CoA; Tetracosenoyl-CoA; (13Z,16Z)-Docosadienoic acid; (13Z,16Z)-Docosadienoyl-CoA; Ximenoyl-CoA; Palmitoleoyl-CoA; Cerotoyl-CoA; Montanoyl-CoA; (6Z,9Z)-Octadecadienoyl-CoA; (8Z,11Z)-Icosadienoyl-CoA; (5Z,8Z,11Z)-Icosatrienoyl-CoA; (7Z,10Z,13Z)-Docosatrienoyl-CoA; Sapienoyl-CoA; cis-Vaccenoyl-CoA; Paullinoyl-CoA; (11Z,14Z,17Z,20Z,23Z)-Hexacosapentaenoyl-CoA; (13Z,16Z,19Z,22Z,25Z)-Octacosapentaenoyl-CoA; (8Z,11Z,14Z,17Z,20Z,23Z)-Hexacosahexaenoyl-CoA; (10Z,13Z,16Z,19Z,22Z,25Z)-Octacosahexaenoyl-CoA; (11Z,14Z,17Z,20Z)-Hexacosatetraenoyl-CoA; (13Z,16Z,19Z,22Z)-Octacosatetraenoyl-CoA; (8Z,11Z,14Z,17Z,20Z)-Hexacosapentaenoyl-CoA; (10Z,13Z,16Z,19Z,22Z)-Octacosapentaenoyl-CoA; (6Z,9Z)-Hexadecadienoyl-CoA

## Modules complete in this genome
* Fatty acid elongation in endoplasmic reticulum (M00415)
* beta-Oxidation, peroxisome, VLCFA (M00861)
